Cell cycle

Organism: Secale cereale
Source: Plant Reactome R-SCR-9640670; GO: cell cycle (GO:0007049)

Inferred computationally, by protein orthology, from the curated rice pathway; names of forms and residue numbers follow that pathway's proteins.

Parent pathway: Cellular processes
Sub-pathways:
- Mitosis

Members (sub-pathways included) (65): SECCE1Rv1G0004300, SECCE1Rv1G0011940, SECCE1Rv1G0019700, SECCE1Rv1G0022640, SECCE1Rv1G0024150, SECCE1Rv1G0026610, SECCE1Rv1G0026670, SECCE1Rv1G0038170, SECCE1Rv1G0040440, SECCE1Rv1G0042620, SECCE1Rv1G0049560, SECCE1Rv1G0051420, SECCE1Rv1G0055200, SECCE2Rv1G0080920, SECCE2Rv1G0100790, SECCE2Rv1G0110790, SECCE2Rv1G0115770, SECCE2Rv1G0120140, SECCE2Rv1G0123200, SECCE3Rv1G0163120, SECCE3Rv1G0166490, SECCE3Rv1G0174600, SECCE3Rv1G0186410, SECCE3Rv1G0186720, SECCE3Rv1G0193280, SECCE3Rv1G0199020, SECCE3Rv1G0200680, SECCE3Rv1G0200710, SECCE3Rv1G0204180, SECCE3Rv1G0212850, SECCE4Rv1G0222310, SECCE4Rv1G0226390, SECCE4Rv1G0233750, SECCE4Rv1G0248390, SECCE4Rv1G0256660, SECCE5Rv1G0309550, SECCE5Rv1G0315200, SECCE5Rv1G0316440, SECCE5Rv1G0318560, SECCE5Rv1G0320960, SECCE5Rv1G0326050, SECCE5Rv1G0329110, SECCE5Rv1G0332020, SECCE5Rv1G0339790, SECCE5Rv1G0343330, SECCE5Rv1G0347640, SECCE5Rv1G0353960, SECCE5Rv1G0357790, SECCE5Rv1G0367130, SECCE5Rv1G0368810, SECCE6Rv1G0378880, SECCE6Rv1G0394510, SECCE6Rv1G0410900, SECCE6Rv1G0411210, SECCE6Rv1G0417400, SECCE6Rv1G0419570, SECCE7Rv1G0464680, SECCE7Rv1G0472160, SECCE7Rv1G0483190, SECCE7Rv1G0503250, SECCE7Rv1G0508760, SECCE7Rv1G0512020, SECCE7Rv1G0519000, SECCE7Rv1G0520860, SECCEUnv1G0530270